Organism: Absidia glauca. Proteins placed by automatic annotation (unreviewed entries).

Sub-pathway: AMP from IMP
Step 1 of 2: adenylosuccinate synthase (EC 6.3.4.4). Genes: ABSGL_00034.1 scaffold 129 (A0A163LNB2)
  IMP + L-aspartate + GTP = N(6)-(1,2-dicarboxyethyl)-AMP + GDP + phosphate + 2 H(+) [RHEA:15753]
Step 2 of 2: adenylosuccinate lyase (EC 4.3.2.2). Genes: ABSGL_00659.1 scaffold 832 (A0A168KSN6)
  N(6)-(1,2-dicarboxyethyl)-AMP = fumarate + AMP [RHEA:16853]
  (2S)-2-[5-amino-1-(5-phospho-beta-D-ribosyl)imidazole-4-carboxamido]succinate = 5-amino-1-(5-phospho-beta-D-ribosyl)imidazole-4-carboxamide + fumarate [RHEA:23920]

Pathway: AMP biosynthesis via de novo pathway (purine metabolism) in Absidia glauca.
